Organism: Amycolatopsis bartoniae. Proteins placed by automatic annotation (unreviewed entries).

Sub-pathway: D-glyceraldehyde 3-phosphate and glycerone phosphate from D-glucose
Step 2 of 4: glucose-6-phosphate isomerase (EC 5.3.1.9). Genes: pgi (GCM10017566_09190, A0A8H9IRU7)
  alpha-D-glucose 6-phosphate = beta-D-fructose 6-phosphate [RHEA:11816]
Step 3 of 4: diphosphate--fructose-6-phosphate 1-phosphotransferase (EC 2.7.1.90). Genes: pfk (GCM10017566_65830, A0A8H9IZN8)
  beta-D-fructose 6-phosphate + diphosphate = beta-D-fructose 1,6-bisphosphate + phosphate + H(+) [RHEA:13613]
Step 4 of 4: fructose-bisphosphate aldolase (EC 4.1.2.13). Genes: fbaA (GCM10017566_32030, A0A8H9MDX4)
  beta-D-fructose 1,6-bisphosphate = D-glyceraldehyde 3-phosphate + dihydroxyacetone phosphate [RHEA:14729]

Sub-pathway: D-glyceraldehyde 3-phosphate from glycerone phosphate
Step 1 of 1: triose-phosphate isomerase (EC 5.3.1.1). Genes: tpiA (GCM10017566_09260, A0A8H9IWD2)
  D-glyceraldehyde 3-phosphate = dihydroxyacetone phosphate [RHEA:18585]

Sub-pathway: pyruvate from D-glyceraldehyde 3-phosphate
Step 2 of 5: phosphoglycerate kinase (EC 2.7.2.3). Genes: pgk (GCM10017566_09270, A0A8H9INL9)
  (2R)-3-phosphoglycerate + ATP = (2R)-3-phospho-glyceroyl phosphate + ADP [RHEA:14801]
Step 3 of 5: phosphoglycerate mutase (2,3-diphosphoglycerate-dependent) (EC 5.4.2.11); phosphoglycerate mutase (2,3-diphosphoglycerate-independent) (EC 5.4.2.12). Genes: gpm (GCM10017566_53360, A0A8H9J4B7)
  (2R)-2-phosphoglycerate = (2R)-3-phosphoglycerate [RHEA:15901]
Step 4 of 5: phosphopyruvate hydratase (EC 4.2.1.11). Genes: eno (GCM10017566_18110, A0A8H9IY19)
  (2R)-2-phosphoglycerate = phosphoenolpyruvate + H2O [RHEA:10164]
Step 5 of 5: pyruvate kinase (EC 2.7.1.40). Genes: pyk (GCM10017566_65880, A0A8H9J150)
  pyruvate + ATP = phosphoenolpyruvate + ADP + H(+) [RHEA:18157]

Pathway: glycolysis (carbohydrate degradation) in Amycolatopsis bartoniae.
